External stimuli response > pathogen > pattern-triggered immunity (PTI) network > fungal elicitor response > CERK1-LYK5 chitin receptor complex
Durio zibethinus, MapMan bin assignment (PLAZA 5.0)

Identifier: 26.9.1.2.1
Parent bin: External stimuli response > pathogen > pattern-triggered immunity (PTI) network > fungal elicitor response
Child terms with annotated genes: External stimuli response > pathogen > pattern-triggered immunity (PTI) network > fungal elicitor response > CERK1-LYK5 chitin receptor complex > component LYK5 (1); External stimuli response > pathogen > pattern-triggered immunity (PTI) network > fungal elicitor response > CERK1-LYK5 chitin receptor complex > component CERK1 (3)

External stimuli response > pathogen > pattern-triggered immunity (PTI) network > fungal elicitor response > CERK1-LYK5 chitin receptor complex > component LYK5 (1):
Duzib147G0046

External stimuli response > pathogen > pattern-triggered immunity (PTI) network > fungal elicitor response > CERK1-LYK5 chitin receptor complex > component CERK1 (3):
- Duzib133G0815
- Duzib211G0609
- Duzib235G0242
